Organism: Trichodelitschia bisporula. Proteins placed by automatic annotation (unreviewed entries).

Sub-pathway: 2-dehydro-3-deoxy-D-gluconate from pectin
Step 1 of 5: pectinesterase (EC 3.1.1.11). Genes: EJ06DRAFT_548317 (A0A6G1HZ21), EJ06DRAFT_485286 (A0A6G1IA93)
  [(1->4)-alpha-D-galacturonosyl methyl ester](n) + n H2O = [(1->4)-alpha-D-galacturonosyl](n) + n methanol + n H(+) [RHEA:22380]

Not placed at a step:
Other members. Genes: EJ06DRAFT_559585 (A0A6G1HLU8), EJ06DRAFT_540682 (A0A6G1IBP2)

Pathway: pectin degradation (glycan metabolism) in Trichodelitschia bisporula.
